Organism: Filibacter tadaridae. Proteins placed by automatic annotation (unreviewed entries).

Sub-pathway: L-tryptophan from chorismate
Step 2 of 5: anthranilate phosphoribosyltransferase (EC 2.4.2.18). Genes: trpD (FILTAD_00641, A0A3P5X0B1)
  N-(5-phospho-beta-D-ribosyl)anthranilate + diphosphate = 5-phospho-alpha-D-ribose 1-diphosphate + anthranilate [RHEA:11768]
Step 3 of 5: phosphoribosylanthranilate isomerase (EC 5.3.1.24). Genes: trpF (FILTAD_00639, A0A3P5WJF8)
  N-(5-phospho-beta-D-ribosyl)anthranilate = 1-(2-carboxyphenylamino)-1-deoxy-D-ribulose 5-phosphate [RHEA:21540]
Step 4 of 5: indole-3-glycerol-phosphate synthase (EC 4.1.1.48). Genes: trpC (FILTAD_00640, A0A3P5WSQ0)
  1-(2-carboxyphenylamino)-1-deoxy-D-ribulose 5-phosphate + H(+) = (1S,2R)-1-C-(indol-3-yl)glycerol 3-phosphate + CO2 + H2O [RHEA:23476]
Step 5 of 5: tryptophan synthase (EC 4.2.1.20). Genes: trpA (FILTAD_00637, A0A3P5WDK9), trpB (FILTAD_00638, A0A3P5X358)
  (1S,2R)-1-C-(indol-3-yl)glycerol 3-phosphate + L-serine = D-glyceraldehyde 3-phosphate + L-tryptophan + H2O [RHEA:10532]

Pathway: L-tryptophan biosynthesis (amino-acid biosynthesis) in Filibacter tadaridae.
